Organism: Ancylomarina salipaludis. Proteins placed by automatic annotation (unreviewed entries).

Sub-pathway: (S)-malate from fumarate
Step 1 of 1: fumarate hydratase (EC 4.2.1.2). Genes: fumC (EO244_07905, A0A4Q1JLY3)
  (S)-malate = fumarate + H2O [RHEA:12460]

Sub-pathway: isocitrate from oxaloacetate
Step 2 of 2: aconitate hydratase (EC 4.2.1.3). Genes: EO244_07660 (A0A4Q1JNT1)
  citrate = D-threo-isocitrate [RHEA:10336]
Step 2 of 2: aconitate hydratase (EC 4.2.1.3); 2-methylisocitrate dehydratase (EC 4.2.1.99). Genes: EO244_04360 (A0A4V1N0B6)
  citrate = D-threo-isocitrate [RHEA:10336]
  (2S,3R)-3-hydroxybutane-1,2,3-tricarboxylate = 2-methyl-cis-aconitate + H2O [RHEA:17941]

Sub-pathway: succinate from succinyl-CoA (ligase route)
Step 1 of 1: succinate--CoA ligase (ADP-forming) (EC 6.2.1.5); succinate--CoA ligase (GDP-forming) (EC 6.2.1.4). Genes: sucD (EO244_10910, A0A4Q1JK95), sucC (EO244_10915, A0A4Q1JLD5)
  succinate + ATP + CoA = succinyl-CoA + ADP + phosphate [RHEA:17661]
  GTP + succinate + CoA = succinyl-CoA + GDP + phosphate [RHEA:22120]

Not placed at a step:
Other members. Genes: EO244_06915 (A0A4Q1JM20), EO244_06905 (A0A4Q1JM22), EO244_07665 (A0A4Q1JMJ2)

Pathway: tricarboxylic acid cycle (carbohydrate metabolism) in Ancylomarina salipaludis.
